MapMan bin: Chromatin organisation > nucleosome remodeling > other chromatin remodeling activities > Rad5/16-like group
Species: Allium sativum
Database: MapMan bin assignment (PLAZA 5.0)
Identifier: 12.4.8.3
Parent bin: Chromatin organisation > nucleosome remodeling > other chromatin remodeling activities
Child terms with annotated genes: Chromatin organisation > nucleosome remodeling > other chromatin remodeling activities > Rad5/16-like group > chromatin remodeling factor (Rad5) (6); Chromatin organisation > nucleosome remodeling > other chromatin remodeling activities > Rad5/16-like group > chromatin remodeling factor (Rad5-like) (1); Chromatin organisation > nucleosome remodeling > other chromatin remodeling activities > Rad5/16-like group > chromatin remodeling factor (Ris1) (4)

Chromatin organisation > nucleosome remodeling > other chromatin remodeling activities > Rad5/16-like group > chromatin remodeling factor (Rad5) (6):
Asa1G02039, Asa5G01226, Asa5G01840, Asa6G00022, Asa6G01424, Asa8G02654

Chromatin organisation > nucleosome remodeling > other chromatin remodeling activities > Rad5/16-like group > chromatin remodeling factor (Rad5-like) (1):
- Asa2G04381

Chromatin organisation > nucleosome remodeling > other chromatin remodeling activities > Rad5/16-like group > chromatin remodeling factor (Ris1) (4):
- Asa5G01840
- Asa5G01226
- Asa5G00175
- Asa6G00022
